Protoporphyrin-IX biosynthesis in Staphylococcus carnosus subsp. carnosus TM300

Class: Porphyrin-containing compound metabolism. Proteins placed by automatic annotation (unreviewed entries).

Sub-pathway: coproporphyrinogen-III from 5-aminolevulinate
Step 1 of 4: porphobilinogen synthase (EC 4.2.1.24). Genes: hemB (Sca_1274, B9DND9)
  2 5-aminolevulinate = porphobilinogen + 2 H2O + H(+) [RHEA:24064]
Step 3 of 4: uroporphyrinogen-III synthase (EC 4.2.1.75). Genes: hemD (Sca_1275, B9DNE0)
  hydroxymethylbilane = uroporphyrinogen III + H2O [RHEA:18965]
